L-arginine biosynthesis in Jiangella ureilytica

Class: Amino-acid biosynthesis. Proteins placed by automatic annotation (unreviewed entries).

Sub-pathway: N(2)-acetyl-L-ornithine from L-glutamate
Step 1 of 4: amino-acid N-acetyltransferase (EC 2.3.1.1); glutamate N-acetyltransferase (EC 2.3.1.35). Genes: argJ (E1212_21220, A0A4R4RJ05)
  L-glutamate + acetyl-CoA = N-acetyl-L-glutamate + CoA + H(+) [RHEA:24292]
  N(2)-acetyl-L-ornithine + L-glutamate = N-acetyl-L-glutamate + L-ornithine [RHEA:15349]
Step 2 of 4: acetylglutamate kinase (EC 2.7.2.8). Genes: argB (E1212_21215, A0A4R4RIN8)
  N-acetyl-L-glutamate + ATP = N-acetyl-L-glutamyl 5-phosphate + ADP [RHEA:14629]
Step 3 of 4: N-acetyl-gamma-glutamyl-phosphate reductase (EC 1.2.1.38). Genes: argC (E1212_21225, A0A4R4RGM7)
  N-acetyl-L-glutamate 5-semialdehyde + phosphate + NADP(+) = N-acetyl-L-glutamyl 5-phosphate + NADPH + H(+) [RHEA:21588]
Step 4 of 4: acetylornithine transaminase (EC 2.6.1.11). Genes: argD (E1212_21210, A0A4R4RGA4)
  N(2)-acetyl-L-ornithine + 2-oxoglutarate = N-acetyl-L-glutamate 5-semialdehyde + L-glutamate [RHEA:18049]

Sub-pathway: carbamoyl phosphate from bicarbonate
Step 1 of 1: carbamoyl-phosphate synthase (glutamine-hydrolyzing) (EC 6.3.5.5). Genes: carA (E1212_23520, A0A4R4REP2)
  hydrogencarbonate + L-glutamine + 2 ATP + H2O = carbamoyl phosphate + L-glutamate + 2 ADP + phosphate + 2 H(+) [RHEA:18633]
  L-glutamine + H2O = L-glutamate + NH4(+) [RHEA:15889]
Step 1 of 1: carbamoyl-phosphate synthase (glutamine-hydrolyzing) (EC 6.3.5.5); carbamoyl-phosphate synthase (ammonia) (EC 6.3.4.16). Genes: carB (E1212_23515, A0A4R4RGT9)
  hydrogencarbonate + L-glutamine + 2 ATP + H2O = carbamoyl phosphate + L-glutamate + 2 ADP + phosphate + 2 H(+) [RHEA:18633]
  hydrogencarbonate + NH4(+) + 2 ATP = carbamoyl phosphate + 2 ADP + phosphate + 2 H(+) [RHEA:18029]

Sub-pathway: L-arginine from L-ornithine and carbamoyl phosphate
Step 2 of 3: argininosuccinate synthase (EC 6.3.4.5). Genes: argG (E1212_19290, A0A4R4RJH5)
  L-citrulline + L-aspartate + ATP = 2-(N(omega)-L-arginino)succinate + AMP + diphosphate + H(+) [RHEA:10932]
Step 3 of 3: argininosuccinate lyase (EC 4.3.2.1). Genes: argH (E1212_21190, A0A4R4RGF2)
  2-(N(omega)-L-arginino)succinate = fumarate + L-arginine [RHEA:24020]

Not placed at a step:
Other members. Genes: argR (E1212_21200, A0A4R4RHW8)
